Organism: Corchorus olitorius

Inferred computationally, by protein orthology, from the curated rice pathway; names of forms and residue numbers follow that pathway's proteins.

Steps:

Step 1: homogalacturonan + UDP-xyl => xylogalacturonan + UDP
Reaction: homogalacturonan + UDP-Xyl -> xylogalacturonan + UDP
Location: Golgi lumen
Enzyme or catalyst: xylosyltransferase, UDP-xylosyltransferase activity
Where:
  UDP-Xyl = UDP-alpha-D-xylose(2-)
  xylosyltransferase = any of A0A1R3KN54, Homologues of XGD like (LOC_Os07g09050)
  Homologues of XGD like (LOC_Os07g09050) = any of A0A1R3HP10, A0A1R3GWY2, A0A1R3GZF1, A0A1R3JXU0, A0A1R3HRN3, A0A1R3HP91

Members (7): A0A1R3GWY2, A0A1R3GZF1, A0A1R3HP10, A0A1R3HP91, A0A1R3HRN3, A0A1R3JXU0, A0A1R3KN54

These steps make up the pathway: Xylogalacturonan biosynthesis
Plant Reactome R-COL-5655010; GO: xylogalacturonan metabolic process (GO:0010398)

Parent pathway: Carbohydrate metabolism